Solute transport > carrier-mediated transport > CDF superfamily > CaCA family > magnesium cation:proton antiporter (MHX)
Elaeis guineensis, MapMan bin assignment (PLAZA 5.0)

Identifier: 24.2.9.1.3
Parent bin: Solute transport > carrier-mediated transport > CDF superfamily > CaCA family

Genes assigned to this bin (2):
- p5.00_sc00009_p0051
- p5.00_sc00025_p0024
